MapMan bin: RNA biosynthesis > transcriptional regulation > NF-Y transcription factor complex > component NF-YA
Species: Ananas comosus
Database: MapMan bin assignment (PLAZA 5.0)
Identifier: 15.5.49.1
Parent bin: RNA biosynthesis > transcriptional regulation > NF-Y transcription factor complex

Genes assigned to this bin (8):
LOC109725126, LOC109712964, LOC109721411, Aco002210, LOC109713091, LOC109713458, Aco008746, Aco012443
